Carbohydrates and related molecules in Bacillus circulans NBRC 13626
Subsystem of EMBL GEMs Bacillus circulans NBRC 13626, a genome-scale metabolic model of Bacillus circulans NBRC 13626. It holds 15 reactions and 18 genes.
The model file names no subsystems; reactions are grouped by the subsystem or pathway that their identifiers have in BiGG, VMH, KEGG or MetaCyc, so a group may be only a fragment of its pathway.

reaction | equation | compartment | EC | gene rule | PMID
ALDD3: Aldehyde dehydrogenase  propanal  NAD | H2O + Nicotinamide adenine dinucleotide + Propanal => 2 H+ + Nicotinamide adenine dinucleotide - reduced + Propionate (n-C3:0) | cytosol | - | FOC77_RS22740 [WP_047942072_1] | -
ALDD31_1: Aldehyde dehydrogenase  aminoacetaldehyde  NAD | H2O + Nicotinamide adenine dinucleotide + Aminoacetaldehyde => Glycine + H+ + Nicotinamide adenine dinucleotide - reduced | cytosol | - | FOC77_RS22740 [WP_047942072_1] | -
ARABRr: Arabinose reductase | L-Arabinose + H+ + Nicotinamide adenine dinucleotide phosphate - reduced <=> Nicotinamide adenine dinucleotide phosphate + L Arabinitol | cytosol | 1.1.1.2, 1.1.1.21 | FOC77_RS20985 [WP_061800421_1] | -
BG_CELLB: Beta glucosidase  cellobiose | H2O + Cellobiose => 2 D-Glucose | extracellular space | 3.2.1.21, 3.2.1.74 | FOC77_RS03220 [WP_047943377_1] | -
BG_MADG: Beta glucosidase  methyl alpha D glucoside | H2O + Alpha Methyl D glucoside => D-Glucose + Methanol | extracellular space | 3.2.1.21 | FOC77_RS03220 [WP_047943377_1] | -
BG_MBDG: Beta glucosidase | H2O + Beta Methylglucoside => D-Glucose + Methanol | extracellular space | 3.2.1.21 | FOC77_RS03220 [WP_047943377_1] | -
GLXCBL: Glyoxalate carboligase | 2 Glyoxylate + H+ => CO2 + 2 Hydroxy 3 oxopropanoate | cytosol | 4.1.1.47 | - | -
HOXPRx: 2 hydroxy 3 oxopropionate reductase  NAD | (R)-Glycerate + Nicotinamide adenine dinucleotide <=> H+ + Nicotinamide adenine dinucleotide - reduced + 2 Hydroxy 3 oxopropanoate | cytosol | 1.1.1, 1.1.1.60 | FOC77_RS09795 [WP_047943014_1] | -
GNKr: Gluconokinase | ATP + D Gluconate => 6-Phospho-D-gluconate + ADP + H+ | cytosol | 2.7.1.12 | gntK [WP_061797408_1] | -
INSCR: Inositol catabolic reactions  lumped | ATP + 2-Inosose => ADP + Dihydroxyacetone phosphate + 2 H+ + Malonate semialdehyde | cytosol | - | iolB [WP_047941471_1] and fba [WP_061799784_1] and iolE [WP_061799786_1] and iolD [WP_061799787_1] and iolC [WP_061799789_1] | -
LAAF: Alpha N arabinofuranosidase | 3 H2O + Alpha L Arabinan => 3 L-Arabinose | extracellular space | - | FOC77_RS04885 [WP_061800617_1] | -
MLTG6: Maltodextrin glucosidase  dextrin | 2 H2O + Dextrin => 2 D-Glucose | cytosol | - | FOC77_RS09325 [WP_047941593_1] | -
PGMT_B: B phosphoglucomutase | Beta D glucose 6 phosphate <=> Beta D Glucose 1 phosphate | cytosol | 5.4.2.6 | pgmB [WP_047940860_1] | -
S6PG: Salicin 6 phosphate glucohydrolase | H2O + Salicin 6-phosphate => D-Glucose 6-phosphate + 2 Hydroxymethyl phenol | cytosol | 3.2.1.86 | bglA [WP_047943857_1] or FOC77_RS24505 [WP_061796928_1] | -
SUCD5_BS: Succinate dehydrogenase | Flavin adenine dinucleotide reduced [cytosol] + 2 H+ [extracellular space] + Menaquinone 7 [cytosol] => Flavin adenine dinucleotide oxidized [cytosol] + 2 H+ [cytosol] + Menaquinol 7 [cytosol] | several | - | FOC77_RS18610 [WP_047941930_1] and sdhA [WP_047941932_1] and sdhB [WP_047941933_1] | -